EMBL GEMs Nonomuraea candida NRRL B 24552: Inorganic Ion Transport and Metabolism
Organism: Nonomuraea candida NRRL B 24552
37 reactions and 25 genes.
The model file names no subsystems; reactions are grouped by the subsystem or pathway that their identifiers have in BiGG, VMH, KEGG or MetaCyc, so a group may be only a fragment of its pathway.

1. Arsenate reductase (ASR), EC 1.20.4.1
   Arsenate + 2 Reduced glutathione -> Arsenite + Oxidized glutathione + H2O  (cytosol)
   Genes: WP_043619072.1

2. Chloride transport out via proton antiport (2:1) (periplasm) (CLt3_2pp)
   H+ [cytosol] + 2 Chloride [periplasm] -> 2 Chloride [cytosol] + H+ [periplasm]

3. Cobalt (Co+2) ABC transporter (periplasm) (COBALT2abcpp)
   ATP [cytosol] + Co2+ [cytosol] + H2O [cytosol] -> ADP [cytosol] + H+ [cytosol] + Phosphate [cytosol] + Co2+ [periplasm]
   Genes: WP_084772325.1

4. Cobalt (Co+2) transport out via proton antiport (periplasm) (COBALT2t3pp)
   Co2+ [cytosol] + H+ [periplasm] -> H+ [cytosol] + Co2+ [periplasm]
   Genes: WP_043620660.1 or WP_043638944.1

5. Cuprous Oxidase (Cu+1) (CU1Opp), EC 1.16.3
   4 Cu+ + 4 H+ + O2 -> 4 Cu2+ + 2 H2O  (periplasm)
   Genes: WP_043620234.1

6. Glycosyl transferase (ENTERGLCT1)
   Enterochelin + UDPglucose -> H+ + UDP + Enterobactin monoglycosylated  (cytosol)
   Genes: WP_043618031.1

7. Glycosyl transferase (ENTERGLCT2)
   UDPglucose + Enterobactin monoglycosylated -> H+ + UDP + Salmochelin-S4  (cytosol)
   Genes: WP_043618031.1

8. FMNH2-dependent monooxygenase (FDMO), EC 1.14.14.5
   Reduced FMN + Isethionic acid + O2 -> FMN + Glycolaldehyde + H+ + H2O + Sulfite  (cytosol)
   Genes: WP_043628993.1 or WP_052423758.1

9. FMNH2-dependent monooxygenase (methanesulfonate) (FDMO2), EC 1.14.14.5
   Reduced FMN + Methanesulfonate + O2 -> Formaldehyde + FMN + H+ + H2O + Sulfite  (cytosol)
   Genes: WP_043628993.1 or WP_052423758.1

10. FMNH2-dependent monooxygenase (ethanesulfonate) (FDMO3)
   Ethanesulfonate + Reduced FMN + O2 -> Acetaldehyde + FMN + H+ + H2O + Sulfite  (cytosol)
   Genes: WP_043628993.1 or WP_052423758.1

11. FMNH2-dependent monooxygenase (butanesulfonate) (FDMO4), EC 1.14.14.5
   Butanesulfonate + Reduced FMN + O2 -> Butanal + FMN + H+ + H2O + Sulfite  (cytosol)
   Genes: WP_043628993.1 or WP_052423758.1

12. FMNH2-dependent monooxygenase (sulfoacetate) (FDMO6)
   Reduced FMN + O2 + Sulfoacetate -> FMN + Glyoxylate + H+ + H2O + Sulfite  (cytosol)
   Genes: WP_043628993.1 or WP_052423758.1

13. Enterochelin transport (secretion periplasm) (FEENTERtex)
   Enterochelin [periplasm] + H+ [periplasm] -> H+ [cytosol] + Enterochelin [extracellular space]

14. Magnesium (Mg+2) ABC transporter (ubtake, periplasm) (MG2uabcpp), EC 3.6.3.2
   ATP [cytosol] + H2O [cytosol] + Magnesium [periplasm] -> ADP [cytosol] + H+ [cytosol] + Magnesium [cytosol] + Phosphate [cytosol]
   Genes: WP_043633500.1 or WP_052423615.1

15. Molybdate transport via ABC system (periplasm) (MOBDabcpp), EC 3.6.3.29
   ATP [cytosol] + H2O [cytosol] + Molybdate [periplasm] -> ADP [cytosol] + H+ [cytosol] + Molybdate [cytosol] + Phosphate [cytosol]

16. Sodium proton antiporter (H:NA is 2) (periplasm) (NAt3_2pp)
   Sodium [cytosol] + 2 H+ [periplasm] -> 2 H+ [cytosol] + Sodium [periplasm]
   Genes: WP_043634415.1

17. Sodium transport out via proton antiport (cytoplasm to periplasm) (NAt3pp)
   Sodium [cytosol] + H+ [periplasm] -> H+ [cytosol] + Sodium [periplasm]
   Genes: WP_043628123.1 or WP_043630601.1 or WP_084773310.1 or WP_084774419.1

18. Ammonia reversible transport (periplasm) (NH4tpp)
   Ammonium [periplasm] <-> Ammonium [cytosol]
   Genes: none (spontaneous)

19. O2 transport via diffusion (periplasm) (O2tpp)
   O2 [periplasm] <-> O2 [cytosol]
   Genes: none (spontaneous)

20. Phosphate reversible transport via symport (periplasm) (PIt2rpp)
   H+ [periplasm] + Phosphate [periplasm] <-> H+ [cytosol] + Phosphate [cytosol]
   Genes: WP_043625096.1

21. Salmochelin S4 transport secretion periplasm (SALCHS4tex)
   H+ [periplasm] + Salmochelin-S4 [periplasm] -> H+ [cytosol] + Salmochelin-S4 [extracellular space]

22. Sulfate transport via ABC system (periplasm) (SULabcpp), EC 3.6.3.25
   ATP [cytosol] + H2O [cytosol] + Sulfate [periplasm] -> ADP [cytosol] + H+ [cytosol] + Phosphate [cytosol] + Sulfate [cytosol]

23. Cadmium (Cd+2) transport out via proton antiport (periplasm) (CD2t3pp)
   Cadmium [cytosol] + H+ [periplasm] -> H+ [cytosol] + Cadmium [periplasm]
   Genes: WP_043620660.1 or WP_043638944.1

24. Cadmium (+2) transport in via permease (no H+) (CD2tpp)
   Cadmium [periplasm] -> Cadmium [cytosol]

25. Iron (II) transport via ABC system (periplasm) (FE2abcpp)
   ATP [cytosol] + H2O [cytosol] + Fe2+ [periplasm] -> ADP [cytosol] + Fe2+ [cytosol] + H+ [cytosol] + Phosphate [cytosol]
   Genes: WP_043640879.1

26. Iron (Fe+2) transport out via proton antiport (periplasm) (FE2t3pp)
   Fe2+ [cytosol] + H+ [periplasm] -> H+ [cytosol] + Fe2+ [periplasm]
   Genes: WP_043638944.1

27. Ferroxidase (FEROpp), EC 1.16.3.1
   4 Fe2+ + 4 H+ + O2 -> 4 Fe3+ + 2 H2O  (periplasm)
   Genes: WP_043620234.1

28. Potassium transport in via proton symport (periplasm) (Kt2pp)
   H+ [periplasm] + Potassium [periplasm] -> H+ [cytosol] + Potassium [cytosol]
   Genes: WP_043614091.1

29. Potassium transport out via proton antiport (periplasm) (Kt3pp)
   Potassium [cytosol] + H+ [periplasm] -> H+ [cytosol] + Potassium [periplasm]
   Genes: WP_043628123.1 or WP_043630601.1 or WP_084773310.1

30. Manganese (Mn+2) transport out via proton antiport (periplasm) (MN2t3pp)
   Mn2+ [cytosol] + H+ [periplasm] -> H+ [cytosol] + Mn2+ [periplasm]
   Genes: WP_043620660.1 or WP_043638944.1

31. Manganese Mn2 transport via ABC system periplasm (MNabc_1), EC 3.6.3.35
   ATP [cytosol] + H2O [cytosol] + Mn2+ [periplasm] -> ADP [cytosol] + H+ [cytosol] + Mn2+ [cytosol] + Phosphate [cytosol]
   Genes: WP_043627702.1 and WP_052424315.1 and WP_084774794.1

32. Nickle (Ni+2) transport out via proton antiport (periplasm) (NI2t3pp)
   Nickel [cytosol] + H+ [periplasm] -> H+ [cytosol] + Nickel [periplasm]
   Genes: WP_043620660.1 or WP_043638944.1

33. Nickel transport via ABC system (uptake, periplasm) (NI2uabcpp), EC 3.6.3.24
   ATP [cytosol] + H2O [cytosol] + Nickel [periplasm] -> ADP [cytosol] + H+ [cytosol] + Nickel [cytosol] + Phosphate [cytosol]
   Genes: WP_043624830.1 and WP_043624833.1 and WP_084773103.1

34. Nitrite transport in via proton symport, reversible (periplasm) (NO2t2rpp)
   H+ [periplasm] + Nitrite [periplasm] <-> H+ [cytosol] + Nitrite [cytosol]
   Genes: WP_043614375.1

35. Nitrate transport in via nitrite antiport (periplasm) (NO3t7pp)
   Nitrite [cytosol] + Nitrate [periplasm] -> Nitrate [cytosol] + Nitrite [periplasm]
   Genes: WP_043614375.1

36. Zinc (Zn+2) transport out via proton antiport (periplasm) (ZN2t3pp)
   Zinc [cytosol] + H+ [periplasm] -> H+ [cytosol] + Zinc [periplasm]
   Genes: WP_043620660.1 or WP_043638944.1

37. Zinc (Zn+2) transport via ABC system (periplasm) (ZNabcpp), EC 3.6.3.5
   ATP [cytosol] + H2O [cytosol] + Zinc [periplasm] -> ADP [cytosol] + H+ [cytosol] + Phosphate [cytosol] + Zinc [cytosol]
   Genes: WP_043627702.1 and WP_052424315.1 and WP_084774794.1